L-tryptophan biosynthesis in Sporolactobacillus shoreae

Class: Amino-acid biosynthesis. Proteins placed by automatic annotation (unreviewed entries).

Sub-pathway: L-tryptophan from chorismate
Step 1 of 5: anthranilate synthase (EC 4.1.3.27). Genes: E4665_10580 (A0A4Z0GPA6)
  chorismate + L-glutamine = anthranilate + pyruvate + L-glutamate + H(+) [RHEA:21732]
Step 2 of 5: anthranilate phosphoribosyltransferase (EC 2.4.2.18). Genes: trpD (E4665_04895, A0A4Z0GSD5)
  N-(5-phospho-beta-D-ribosyl)anthranilate + diphosphate = 5-phospho-alpha-D-ribose 1-diphosphate + anthranilate [RHEA:11768]
Step 3 of 5: phosphoribosylanthranilate isomerase (EC 5.3.1.24). Genes: trpF (E4665_04885, A0A4Z0GQQ0), trpF (E4665_02920, A0A4Z0GRX1)
  N-(5-phospho-beta-D-ribosyl)anthranilate = 1-(2-carboxyphenylamino)-1-deoxy-D-ribulose 5-phosphate [RHEA:21540]
Step 4 of 5: indole-3-glycerol-phosphate synthase (EC 4.1.1.48). Genes: trpC (E4665_04890, A0A4Z0GPH5)
  1-(2-carboxyphenylamino)-1-deoxy-D-ribulose 5-phosphate + H(+) = (1S,2R)-1-C-(indol-3-yl)glycerol 3-phosphate + CO2 + H2O [RHEA:23476]
Step 5 of 5: tryptophan synthase (EC 4.2.1.20). Genes: trpB (E4665_04880, A0A4Z0GPZ9), trpB (E4665_05930, A0A4Z0GQM0), trpA (E4665_04875, A0A4Z0GRB0), E4665_02970 (A0A4Z0GTD1)
  (1S,2R)-1-C-(indol-3-yl)glycerol 3-phosphate + L-serine = D-glyceraldehyde 3-phosphate + L-tryptophan + H2O [RHEA:10532]
